Organism: 'Nostoc azollae' 0708. Proteins placed by automatic annotation (unreviewed entries).

Sub-pathway: D-ribose 5-phosphate from D-ribulose 5-phosphate (non-oxidative stage)
Step 1 of 1: ribose-5-phosphate isomerase (EC 5.3.1.6). Genes: rpiA (Aazo_4401, D7DWQ4)
  aldehydo-D-ribose 5-phosphate = D-ribulose 5-phosphate [RHEA:14657]

Sub-pathway: D-glyceraldehyde 3-phosphate and beta-D-fructose 6-phosphate from D-ribose 5-phosphate and D-xylulose 5-phosphate (non-oxidative stage)
Step 2 of 3: transaldolase (EC 2.2.1.2). Genes: tal (Aazo_1834, D7DVS9), tal (Aazo_1090, D7E2R5)
  D-sedoheptulose 7-phosphate + D-glyceraldehyde 3-phosphate = D-erythrose 4-phosphate + beta-D-fructose 6-phosphate [RHEA:17053]

Sub-pathway: D-ribulose 5-phosphate from D-glucose 6-phosphate (oxidative stage)
Step 1 of 3: glucose-6-phosphate dehydrogenase (NADP(+)) (EC 1.1.1.49); glucose-6-phosphate dehydrogenase [NAD(P)(+)] (EC 1.1.1.363). Genes: zwf (Aazo_1091, D7E2R6)
  D-glucose 6-phosphate + NADP(+) = 6-phospho-D-glucono-1,5-lactone + NADPH + H(+) [RHEA:15841]
Step 2 of 3: 6-phosphogluconolactonase (EC 3.1.1.31). Genes: pgl (Aazo_1522, D7E4G6)
  6-phospho-D-glucono-1,5-lactone + H2O = 6-phospho-D-gluconate + H(+) [RHEA:12556]
Step 3 of 3: phosphogluconate dehydrogenase (NADP(+)-dependent, decarboxylating) (EC 1.1.1.44). Genes: Aazo_1275 (D7E3E3)
  6-phospho-D-gluconate + NADP(+) = D-ribulose 5-phosphate + CO2 + NADPH [RHEA:10116]

Pathway: pentose phosphate pathway (carbohydrate degradation) in 'Nostoc azollae' 0708.
